Exopolysaccharide biosynthesis - Aggregatibacter sp. oral taxon 513
KEGG pathway agj00543
Organism: Aggregatibacter sp. oral taxon 513 (Prokaryotes > Bacteria > other Gammaproteobacteria > Aggregatibacter)
Genes are placed on KEGG's reference pathway by orthology. The organism may not use every step.
Class: Metabolism > Glycan biosynthesis and metabolism

Extracellular polysaccharides or exopolysaccharides (EPS) are diverse macromolecules synthesized by microorganisms and secreted into the surrounding environment. Major parts of biofilms for bacterial communities are formed by exopolysaccharides, such as colonic acid, alginate, Psl polysaccharide, poly-N-acetyl-glucosamine and vibrio polysaccharide. Other examples of EPSs include amylovoran and stewartan in plant-pathogenic bacteria, as well as industrially used xanthan.

Genes:
  wecA (J5A60_05575): UDP-N-acetylglucosamine--undecaprenyl-phosphate N-acetylglucosaminephosphotransferase [K02851; EC 2.7.8.33, 2.7.8.35]
  cysE (J5A60_00020): serine O-acetyltransferase [K00640; EC 2.3.1.30]
